Organism: Methanimicrococcus blatticola. Proteins placed by automatic annotation (unreviewed entries).

Sub-pathway: L-valine from pyruvate
Step 1 of 4: acetolactate synthase (EC 2.2.1.6). Genes: C7391_1063 (A0A484F3U0), C7391_1064 (A0A484F629)
  2 pyruvate + H(+) = (2S)-2-acetolactate + CO2 [RHEA:25249]
Step 2 of 4: ketol-acid reductoisomerase (NADP(+)) (EC 1.1.1.86); ketol-acid reductoisomerase [NAD(P)(+)] (EC 1.1.1.383); ketol-acid reductoisomerase (NAD(+)) (EC 1.1.1.382). Genes: ilvC (C7391_1065, A0A484F4W6)
  (2R)-2,3-dihydroxy-3-methylbutanoate + NADP(+) = (2S)-2-acetolactate + NADPH + H(+) [RHEA:22068]
  (2R,3R)-2,3-dihydroxy-3-methylpentanoate + NADP(+) = (S)-2-ethyl-2-hydroxy-3-oxobutanoate + NADPH + H(+) [RHEA:13493]
  (2R)-2,3-dihydroxy-3-methylbutanoate + NAD(+) = (2S)-2-acetolactate + NADH + H(+) [RHEA:30627]
Step 3 of 4: dihydroxy-acid dehydratase (EC 4.2.1.9). Genes: ilvD (C7391_0349, A0A484F6E9)
  (2R,3R)-2,3-dihydroxy-3-methylpentanoate = (S)-3-methyl-2-oxopentanoate + H2O [RHEA:27694]
  (2R)-2,3-dihydroxy-3-methylbutanoate = 3-methyl-2-oxobutanoate + H2O [RHEA:24809]
Step 4 of 4: branched-chain-amino-acid transaminase (EC 2.6.1.42). Genes: ilvE (C7391_1530, A0A484F4K2)
  L-valine + 2-oxoglutarate = 3-methyl-2-oxobutanoate + L-glutamate [RHEA:24813]
  L-leucine + 2-oxoglutarate = 4-methyl-2-oxopentanoate + L-glutamate [RHEA:18321]
  L-isoleucine + 2-oxoglutarate = (S)-3-methyl-2-oxopentanoate + L-glutamate [RHEA:24801]

Pathway: L-valine biosynthesis (amino-acid biosynthesis) in Methanimicrococcus blatticola.
